Organism: Spirodela polyrhiza
Source: MapMan bin assignment (PLAZA 5.0)

Genes assigned to this bin (1):
- Spipo3G0086700

MapMan bin: Protein modification > phosphorylation > protein kinase (TLK)
Identifier: 18.4.20
Parent bin: Protein modification > phosphorylation
